MapMan bin: Protein biosynthesis > ribosome biogenesis > large ribosomal subunit (LSU) > LSU processome > pre-60S ribosomal subunit nuclear assembly > ARPF2-ARRS1 assembly complex > component ARRS1
Species: Carica papaya
Database: MapMan bin assignment (PLAZA 5.0)
Identifier: 17.1.2.2.1.11.2
Parent bin: Protein biosynthesis > ribosome biogenesis > large ribosomal subunit (LSU) > LSU processome > pre-60S ribosomal subunit nuclear assembly > ARPF2-ARRS1 assembly complex

Genes assigned to this bin (1):
- Cpa.g.sc1199.3
